Pentose and glucuronate interconversions in Blautia wexlerae ERR1022296
Subsystem of AGORA2 Blautia wexlerae ERR1022296, a genome-scale metabolic model of Blautia wexlerae ERR1022296, version 2.01. It holds 9 reactions and 7 genes.

1. L-arabinitol:NADP oxidoreductase (ABTOXy), EC 1.1.1.21
   L-arabinitol + NADP+ <=> L-arabinose + H+ + NADPH  (cytosol)
   Genes: ERR1022296.contigs.RAST.CDS.2486

2. L-arabinose isomerase (ARAI), EC 5.3.1.4
   L-arabinose <=> L-Ribulose  (cytosol)
   Genes: ERR1022296.contigs.RAST.CDS.3141

3. 2-dehydro-3-deoxygluconokinase (DDGLK), EC 2.7.1.178, 2.7.1.45
   2-Dehydro-3-deoxy-D-gluconate + ATP => 2-Dehydro-3-deoxy-D-gluconate 6-phosphate + ADP + H+  (cytosol)
   Genes: ERR1022296.contigs.RAST.CDS.1390

4. Lacaldehyde reductase (R-propane-1,2-diol forming), NADPH (LCARRy), EC 1.1.1.21
   H+ + (R)-lactaldehyde + NADPH <=> (R)-propane-1,2-diol + NADP+  (cytosol)
   Genes: ERR1022296.contigs.RAST.CDS.889

5. Mannonate oxidoreductase (MANAO), EC 1.1.1.57
   D-Mannonate + NAD+ <=> D-Fructuronate + H+ + NADH  (cytosol)
   Genes: ERR1022296.contigs.RAST.CDS.1454

6. L-ribulose-phosphate 4-epimerase (RBP4E), EC 5.1.3.4
   L-Ribulose 5-phosphate <=> D-xylulose 5-phosphate(2-)  (cytosol)
   Genes: ERR1022296.contigs.RAST.CDS.1593

7. Rhamnulokinase (RMK2), EC 2.7.1.5
   ATP + L-xylulose <=> ADP + H+ + L-Xylulose 1-phosphate  (cytosol)
   Genes: ERR1022296.contigs.RAST.CDS.2073

8. UDPglucoseNAD+ oxidoreductase (UDPGDr), EC 1.1.1.22
   H2O + 2 NAD+ + UDPglucose <=> 3 H+ + 2 NADH + UDP-D-glucuronate  (cytosol)

9. xylose isomerase (XYLI1), EC 5.3.1.5
   aldehydo-D-xylose <=> D-xylulose  (cytosol)